Purine nucleoside salvage in Neobacillus thermocopriae

Class: Purine metabolism. Proteins placed by automatic annotation (unreviewed entries).

Member: purine-nucleoside phosphorylase (EC 2.4.2.1). Genes: G4Z05_11620 (A0A6B3TV38)
  a purine D-ribonucleoside + phosphate = a purine nucleobase + alpha-D-ribose 1-phosphate [RHEA:19805]
Member: purine-nucleoside phosphorylase (EC 2.4.2.1). Genes: G4Z05_13640 (A0A6B3TTQ4)
  a purine 2'-deoxy-D-ribonucleoside + phosphate = a purine nucleobase + 2-deoxy-alpha-D-ribose 1-phosphate [RHEA:36431]
